Organism: Panicum hallii
Source: MapMan bin assignment (PLAZA 5.0)

Core components (5):
Pahal.9G214400, Pahal.3G433500, Pahal.5G421100, Pahal.9G228900, Pahal.7G109700

Components (13):
Pahal.4G311300, Pahal.2G467900, Pahal.1G295900, Pahal.9G445300, Pahal.4G269900, Pahal.4G018400, Pahal.3G278000, Pahal.1G405600, Pahal.3G248300, Pahal.9G438500, Pahal.4G336200, Pahal.9G529500, Pahal.5G083300

Recruitment to (1):
Pahal.1G031200

MapMan bin: RNA processing > pre-mRNA splicing > spliceosome-associated non-snRNP MOS4-associated complex (MAC)
Identifier: 16.2.5
Parent bin: RNA processing > pre-mRNA splicing
Child terms with annotated genes: RNA processing > pre-mRNA splicing > spliceosome-associated non-snRNP MOS4-associated complex (MAC) > core components (5); RNA processing > pre-mRNA splicing > spliceosome-associated non-snRNP MOS4-associated complex (MAC) > associated components (13); RNA processing > pre-mRNA splicing > spliceosome-associated non-snRNP MOS4-associated complex (MAC) > recruitment to spliceosome (1)
